Lipoprotein biosynthesis (diacylglyceryl transfer) in Vibrio marinisediminis

Class: Protein modification. Proteins placed by automatic annotation (unreviewed entries).

Member: phosphatidylglycerol--prolipoprotein diacylglyceryl transferase (EC 2.5.1.145). Genes: lgt (H2O73_16365, A0A7W2FTL9)
  L-cysteinyl-[prolipoprotein] + a 1,2-diacyl-sn-glycero-3-phospho-(1'-sn-glycerol) = an S-1,2-diacyl-sn-glyceryl-L-cysteinyl-[prolipoprotein] + sn-glycerol 1-phosphate + H(+) [RHEA:56712]
